Tropane, piperidine and pyridine alkaloid biosynthesis - Oryza brachyantha (malo sina)
KEGG pathway obr00960
Organism: Oryza brachyantha (malo sina) (Eukaryotes > Plants > Monocots > Grass family)
Derived from the reference map by orthology, which does not show that the pathway is active here.
Class: Metabolism > Biosynthesis of other secondary metabolites

[Reactions]
- Cadaverine => 5-Aminopentanal. Cadaverine + H2O + Oxygen <=> 5-Aminopentanal + Ammonia + Hydrogen peroxide (R06740, EC 1.4.3.21). Catalysed by primary-amine oxidase: 102710603, 102702003, 102722483, 102700920.
- L-Phenylalanine <=> Phenylpyruvate. L-Phenylalanine + 2-Oxoglutarate <=> Phenylpyruvate + L-Glutamate (R00694, EC 2.6.1.1, 2.6.1.5, 2.6.1.9). Catalysed by aspartate aminotransferase, chloroplastic: 102701516; tyrosine aminotransferase: 102714105, 102717663, 102710536, 102721243; histidinol-phosphate aminotransferase: 102715732; aspartate aminotransferase, cytoplasmic: 102702612; aspartate aminotransferase, mitochondrial: 102716016, 102715862; bifunctional aspartate aminotransferase and glutamate/aspartate-prephenate aminotransferase: 102703547.
- N-Methylputrescine => 1-Methylpyrrolinium. N-Methylputrescine + Oxygen + H+ <=> 1-Methylpyrrolinium + Hydrogen peroxide + Ammonia (R04027, EC 1.4.3.21). Catalysed by primary-amine oxidase: 102710603, 102702003, 102722483, 102700920.
- Tropinone => Tropine. Tropine + NADP+ <=> Tropinone + NADPH + H+ (R02832, EC 1.1.1.206). Catalysed by tropinone reductase I: 102719645, 102719925, 102708039, 102707290, 102700892, 102707565, 102709413.

[Other genes on the map]
- 102701691: LOW QUALITY PROTEIN: chalcone synthase-like [K00660; EC 2.3.1.74]
- 102700750: chalcone synthase 1 [K00660; EC 2.3.1.74]
